L-tryptophan biosynthesis in Terrilactibacillus tamarindi

Class: Amino-acid biosynthesis. Proteins placed by automatic annotation (unreviewed entries).

Sub-pathway: L-tryptophan from chorismate
Step 1 of 5: anthranilate synthase (EC 4.1.3.27). Genes: GMB86_07990 (A0A6N8CP60)
  chorismate + L-glutamine = anthranilate + pyruvate + L-glutamate + H(+) [RHEA:21732]
Step 2 of 5: anthranilate phosphoribosyltransferase (EC 2.4.2.18). Genes: trpD (GMB86_04490, A0A6N8CQR0)
  N-(5-phospho-beta-D-ribosyl)anthranilate + diphosphate = 5-phospho-alpha-D-ribose 1-diphosphate + anthranilate [RHEA:11768]
Step 3 of 5: phosphoribosylanthranilate isomerase (EC 5.3.1.24). Genes: trpF (GMB86_04500, A0A6N8CQ33)
  N-(5-phospho-beta-D-ribosyl)anthranilate = 1-(2-carboxyphenylamino)-1-deoxy-D-ribulose 5-phosphate [RHEA:21540]
Step 4 of 5: indole-3-glycerol-phosphate synthase (EC 4.1.1.48). Genes: trpC (GMB86_04495, A0A6N8CTG5)
  1-(2-carboxyphenylamino)-1-deoxy-D-ribulose 5-phosphate + H(+) = (1S,2R)-1-C-(indol-3-yl)glycerol 3-phosphate + CO2 + H2O [RHEA:23476]
Step 5 of 5: tryptophan synthase (EC 4.2.1.20). Genes: trpA (GMB86_04510, A0A6N8CMJ4), trpB (GMB86_04505, A0A6N8CNR0)
  (1S,2R)-1-C-(indol-3-yl)glycerol 3-phosphate + L-serine = D-glyceraldehyde 3-phosphate + L-tryptophan + H2O [RHEA:10532]
